Organism: Daphnia magna. Proteins placed by automatic annotation (unreviewed entries).

Member: 2-methoxy-6-polyprenyl-1,4-benzoquinol methylase (EC 2.1.1.201). Genes: APZ42_016261 (A0A165AIM5)
  a 2-methoxy-6-(all-trans-polyprenyl)benzene-1,4-diol + S-adenosyl-L-methionine = a 5-methoxy-2-methyl-3-(all-trans-polyprenyl)benzene-1,4-diol + S-adenosyl-L-homocysteine + H(+) [RHEA:28286]
Member: 3-demethylubiquinol 3-O-methyltransferase (EC 2.1.1.64); polyprenyldihydroxybenzoate methyltransferase (EC 2.1.1.114). Genes: APZ42_011358 (A0A0P4WW03), APZ42_011354 (A0A0P5DWE1)
  a 3-demethylubiquinol + S-adenosyl-L-methionine = a ubiquinol + S-adenosyl-L-homocysteine + H(+) [RHEA:44380]
  a 3-demethylubiquinone + S-adenosyl-L-methionine = a ubiquinone + S-adenosyl-L-homocysteine [RHEA:81215]
  a 3,4-dihydroxy-5-(all-trans-polyprenyl)benzoate + S-adenosyl-L-methionine = a 4-hydroxy-3-methoxy-5-(all-trans-polyprenyl)benzoate + S-adenosyl-L-homocysteine + H(+) [RHEA:44452]
Member: 4-hydroxybenzoate polyprenyltransferase (EC 2.5.1.39). Genes: APZ42_019077 (A0A164YN61)
  an all-trans-polyprenyl diphosphate + 4-hydroxybenzoate = a 4-hydroxy-3-(all-trans-polyprenyl)benzoate + diphosphate [RHEA:44504]
  all-trans-decaprenyl diphosphate + 4-hydroxybenzoate = 4-hydroxy-3-(all-trans-decaprenyl)benzoate + diphosphate [RHEA:44564]
  all-trans-nonaprenyl diphosphate + 4-hydroxybenzoate = 4-hydroxy-3-(all-trans-nonaprenyl)benzoate + diphosphate [RHEA:17709]
Member: 3-demethoxyubiquinol 3-hydroxylase (EC 1.14.99.60). Genes: APZ42_025038 (A0A0P5ZIC3)
  a 5-methoxy-2-methyl-3-(all-trans-polyprenyl)benzene-1,4-diol + AH2 + O2 = a 3-demethylubiquinol + A + H2O [RHEA:50908]
Member: 4-hydroxy-3-methoxy-5-polyprenylbenzoate decarboxylase (EC 4.1.1.130). Genes: APZ42_024456 (A0A164U0N6)
  a 4-hydroxy-3-methoxy-5-(all-trans-polyprenyl)benzoate + H(+) = a 2-methoxy-6-(all-trans-polyprenyl)phenol + CO2 [RHEA:81179]
Member: 2-methoxy-6-polyprenylphenol 4-hydroxylase (EC 1.14.15.46); 4-hydroxy-3-polyprenylbenzoate 5-hydroxylase (EC 1.14.15.45). Genes: APZ42_030052 (A0A0N8DCG0)
  a 2-methoxy-6-(all-trans-polyprenyl)phenol + 2 reduced [2Fe-2S]-[ferredoxin] + O2 + 2 H(+) = a 2-methoxy-6-(all-trans-polyprenyl)benzene-1,4-diol + 2 oxidized [2Fe-2S]-[ferredoxin] + H2O [RHEA:81183]
  a 4-hydroxy-3-(all-trans-polyprenyl)benzoate + 2 reduced [2Fe-2S]-[ferredoxin] + O2 + 2 H(+) = a 3,4-dihydroxy-5-(all-trans-polyprenyl)benzoate + 2 oxidized [2Fe-2S]-[ferredoxin] + H2O [RHEA:81195]
Other members. Genes: APZ42_023823 (A0A0P5ZV11)

Pathway: ubiquinone biosynthesis (cofactor biosynthesis) in Daphnia magna.
